C5-Branched dibasic acid metabolism in Vanderwaltozyma polyspora (strain ATCC 22028 / DSM 70294)
Subsystem of Path2Models BMID000000141755, a genome-scale metabolic model of Vanderwaltozyma polyspora (strain ATCC 22028 / DSM 70294). It holds 2 reactions and 3 genes.
The model assigns no subsystems; reactions are grouped by the KEGG pathway of their KEGG reaction, so a group may be only a fragment of its pathway. Arrows are two-way because the pipeline did not curate directions.

- H(+) + 2 pyruvate ⇌ CO(2) + 2-acetyllactate in the intracellular. pyruvate:pyruvate acetaldehydetransferase (decarboxylating) (EC 2.2.1.6, 4.1.3.18), encoded by ILV2 or ILV6. KEGG R00006, R00226.
- NADH(2-) + CO(2) + 2-oxobutanoate ⇌ D-erythro-3-methylmalate(2-) + NAD(+) in the intracellular. (2R,3S)-3-methylmalate:NAD+ oxidoreductase (EC 1.1.1.85, 1.1.1.n5), encoded by LEU2. KEGG R00994.

Genes: LEU2, ILV2, ILV6